Alpha-ribazole biosynthesis in Halomonas korlensis

Class: Nucleoside biosynthesis. Proteins placed by automatic annotation (unreviewed entries).

Sub-pathway: alpha-ribazole from 5,6-dimethylbenzimidazole
Step 1 of 2: nicotinate-nucleotide--dimethylbenzimidazole phosphoribosyltransferase (EC 2.4.2.21). Genes: cobT (SAMN04487955_111101, A0A1I7JN75)
  5,6-dimethylbenzimidazole + nicotinate beta-D-ribonucleotide = alpha-ribazole 5'-phosphate + nicotinate + H(+) [RHEA:11196]
